Biotin biosynthesis in Thiothrix caldifontis

Class: Cofactor biosynthesis. Proteins placed by automatic annotation (unreviewed entries).

Sub-pathway: 7,8-diaminononanoate from 8-amino-7-oxononanoate (SAM route)
Step 1 of 1: adenosylmethionine--8-amino-7-oxononanoate transaminase (EC 2.6.1.62). Genes: bioA (SAMN05660964_03065, A0A1H4FPM3)
  (8S)-8-amino-7-oxononanoate + S-adenosyl-L-methionine = S-adenosyl-4-methylsulfanyl-2-oxobutanoate + (7R,8S)-7,8-diammoniononanoate [RHEA:16861]

Sub-pathway: biotin from 7,8-diaminononanoate
Step 1 of 2: dethiobiotin synthase (EC 6.3.3.3). Genes: bioD (SAMN05660964_00617, A0A1H3XAU7)
  (7R,8S)-7,8-diammoniononanoate + CO2 + ATP = (4R,5S)-dethiobiotin + ADP + phosphate + 3 H(+) [RHEA:15805]
Step 2 of 2: biotin synthase (EC 2.8.1.6). Genes: bioB (SAMN05660964_00224, A0A1H3VTE2)
  (4R,5S)-dethiobiotin + (sulfur carrier)-SH + 2 reduced [2Fe-2S]-[ferredoxin] + 2 S-adenosyl-L-methionine = (sulfur carrier)-H + biotin + 2 5'-deoxyadenosine + 2 L-methionine + 2 oxidized [2Fe-2S]-[ferredoxin] [RHEA:22060]

Not placed at a step:
Member: malonyl-[acyl-carrier protein] O-methyltransferase (EC 2.1.1.197). Genes: bioC (SAMN05660964_03576, A0A1H4GM43)
  malonyl-[ACP] + S-adenosyl-L-methionine = malonyl-[ACP] methyl ester + S-adenosyl-L-homocysteine [RHEA:17105]
Member: 8-amino-7-oxononanoate synthase (EC 2.3.1.47). Genes: bioF (SAMN05660964_00461, A0A1H3WID1)
  6-carboxyhexanoyl-[ACP] + L-alanine + H(+) = (8S)-8-amino-7-oxononanoate + holo-[ACP] + CO2 [RHEA:42288]
